Organism: Durio zibethinus
Source: MapMan bin assignment (PLAZA 5.0)

Biosynthesis (21):
Duzib268G0062, Duzib084G1321, Duzib041G0505, Duzib187G0239, Duzib147G0815, Duzib268G0619, Duzib187G1125, Duzib235G0109, Duzib248G0961, Duzib205G0988, Duzib116G0515, Duzib106G1303, Duzib170G0814, Duzib213G0169, Duzib116G0192, Duzib093G1247, Duzib150G1635, Duzib068G1133, Duzib213G0661, Duzib268G1332, Duzib251G0398

Modification (2):
Duzib147G0481, Duzib264G0307

MapMan bin: Cell wall organisation > hemicellulose > arabinogalactan
Identifier: 21.2.5
Parent bin: Cell wall organisation > hemicellulose
Child terms with annotated genes: Cell wall organisation > hemicellulose > arabinogalactan > biosynthesis (21); Cell wall organisation > hemicellulose > arabinogalactan > modification (2)
